Organism: Faecalibacterium prausnitzii. Proteins placed by automatic annotation (unreviewed entries).

Sub-pathway: L-homoserine from L-aspartate
Step 1 of 3: aspartate kinase (EC 2.7.2.4). Genes: FPPS064S07_00758 (A0A564TXX0)
  L-aspartate + ATP = 4-phospho-L-aspartate + ADP [RHEA:23776]
Step 3 of 3: homoserine dehydrogenase (EC 1.1.1.3). Genes: hom (FPPS064S07_00756, A0A564TXU0)
  L-homoserine + NADP(+) = L-aspartate 4-semialdehyde + NADPH + H(+) [RHEA:15761]

Sub-pathway: L-methionine from L-homocysteine (MetH route)
Step 1 of 1: methionine synthase (EC 2.1.1.13). Genes: metH (FPPS064S07_01228, A0A564UBY9)
  (6S)-5-methyl-5,6,7,8-tetrahydrofolate + L-homocysteine = (6S)-5,6,7,8-tetrahydrofolate + L-methionine [RHEA:11172]

Sub-pathway: O-acetyl-L-homoserine from L-homoserine
Step 1 of 1: homoserine O-acetyltransferase (EC 2.3.1.31). Genes: metA (FPPS064S07_02554, A0A564T8C4)
  L-homoserine + acetyl-CoA = O-acetyl-L-homoserine + CoA [RHEA:13701]

Pathway: L-methionine biosynthesis via de novo pathway (amino-acid biosynthesis) in Faecalibacterium prausnitzii.
